TCA cycle in Bradyrhizobium erythrophlei GAS478
Subsystem of EMBL GEMs Bradyrhizobium erythrophlei GAS478, a genome-scale metabolic model of Bradyrhizobium erythrophlei GAS478. It holds 3 reactions and 5 genes.
The model file names no subsystems; reactions are grouped by the subsystem or pathway that their identifiers have in BiGG, VMH, KEGG or MetaCyc, so a group may be only a fragment of its pathway.

1. Pyruvate carboxylase, EC 6.4.1.1
   ATP + Bicarbonate + Pyruvate → ADP + H+ + Oxaloacetate + Phosphate  (cytosol)
   Genes: WP_074279998.1

2. Pyruvate dehydrogenase (dihydrolipoamide dehydrogenase) reversible, EC 1.8.1.4
   Nicotinamide adenine dinucleotide + Dihydrolipoamide → H+ + Nicotinamide adenine dinucleotide - reduced + Lipoamide  (cytosol)
   Genes: WP_074271914.1 or WP_074276601.1 or WP_074281557.1

3. Oxoglutarate dehydrogenase (lipoamide), EC 1.2.4.2
   2-Oxoglutarate + H+ + Lipoamide ⇌ CO2 + S Succinyldihydrolipoamide  (cytosol)
   Genes: WP_074271916.1